L-alanine degradation via transaminase pathway in Equus asinus

Class: Amino-acid degradation. Proteins placed by automatic annotation (unreviewed entries).

Sub-pathway: pyruvate from L-alanine
Step 1 of 1: alanine transaminase (EC 2.6.1.2). Genes: GPT (A0A8C4LR22), GPT2 (A0A8C4N721)
  L-alanine + 2-oxoglutarate = pyruvate + L-glutamate [RHEA:19453]
